Lipoprotein biosynthesis (signal peptide cleavage) in Agrobacterium tumefaciens str. B6

Class: Protein modification. Proteins placed by automatic annotation (unreviewed entries).

Other members. Genes: lspA (AGR4A_Cc30281, A0A822UZC3)
